Phytohormone action > auxin > transport > polar auxin transport system > auxin transporter (PIN)
Arabidopsis thaliana, MapMan bin assignment (MapMan store resource 532)

Identifier: 11.2.4.1.1
Parent bin: Phytohormone action > auxin > transport > polar auxin transport system

Genes assigned to this bin (8):
EIR1, PIN1, PIN3, PIN4, PIN5, PIN6, PIN7, PIN8
